A KEGG organism pathway
Organism: Candidatus Gromoviella agglomerans (Prokaryotes > Bacteria > Alphaproteobacteria > Gromoviella)
The steps and any description are KEGG's general ones. This genome's genes are matched to them by orthology.

[Genes]
  Gromo_00495: Protein translocase subunit SecY [K03076]
  Gromo_00461: Protein translocase subunit SecE [K03073]
  Gromo_00434: Preprotein translocase subunit SecG domain-containing protein [K03075]
  Gromo_00237: Protein-export membrane protein SecF [K03074]
  Gromo_00238: Protein translocase subunit SecD [K12257]
  Gromo_00239: Preprotein translocase subunit YajC [K03210]
  Gromo_00407: Membrane protein insertase YidC [K03217]
  Gromo_00139: Protein translocase subunit SecA [K03070; EC 7.4.2.8]
  Gromo_00396: Signal recognition particle protein [K03106; EC 3.6.5.4]
  Gromo_00108: Signal recognition particle receptor FtsY [K03110]
  Gromo_00217: Sec-independent protein translocase protein TatA [K03116]
  Gromo_00233: Sec-independent protein translocase protein TatC [K03118]
  Gromo_00261: Signal peptidase I [K03100; EC 3.4.21.89]
  Gromo_00221: Lipoprotein signal peptidase [K03101; EC 3.4.23.36]

This pathway is Protein export - Candidatus Gromoviella agglomerans.
KEGG pathway gagg03060
Class: Genetic Information Processing > Folding, sorting and degradation
